Glycerophospholipid metabolism in Eremothecium sinecaudum (part 3 of 8)
Subsystem of ecModel_batch_improved (Yeast-Species-GEMs, ec_Eremothecium_sinecaudum_GEM), a genome-scale metabolic model of Eremothecium sinecaudum. It holds 857 reactions and 33 genes.

- H+ [vacuolar membrane] + phosphatidyl-L-serine (1-18:0, 2-18:1) [vacuolar membrane] + 0.0052083 prot_A0A0X8HWL3 [cytoplasm] -> CO2 [vacuolar membrane] + phosphatidylethanolamine (1-18:0, 2-18:1) [vacuolar membrane]. PS decarboxylase (1-18:0, 2-18:1), vacuolar membrane (No1), encoded by PSD2.
- H+ [vacuolar membrane] + phosphatidyl-L-serine (1-18:1, 2-18:1) [vacuolar membrane] + 0.0052083 prot_A0A0X8HWL3 [cytoplasm] -> CO2 [vacuolar membrane] + phosphatidylethanolamine (1-18:1, 2-18:1) [vacuolar membrane]. PS decarboxylase (1-18:1, 2-18:1), vacuolar membrane (No1), encoded by PSD2.
- triglyceride (1-16:0, 2-16:1, 3-16:0) + H2O -> pmet_r_3264 in the lipid particle. TAG lipase (1-16:0, 2-16:1, 3-16:0), lipid particle (arm), encoded by A0A120K287_9SACH or A0A0X8HT89_9SACH or A0A0X8HV47_9SACH or A0A109V0K4_9SACH.
- pmet_r_3264 [lipid particle] + 0.00015579 prot_A0A120K287 [cytoplasm] -> H+ [lipid particle] + palmitate [lipid particle] + diglyceride (1-16:0, 2-16:1) [lipid particle]. TAG lipase (1-16:0, 2-16:1, 3-16:0), lipid particle (No1), encoded by A0A120K287_9SACH.
- 0.00015579 prot_A0A0X8HT89 [cytoplasm] + pmet_r_3264 [lipid particle] -> H+ [lipid particle] + palmitate [lipid particle] + diglyceride (1-16:0, 2-16:1) [lipid particle]. TAG lipase (1-16:0, 2-16:1, 3-16:0), lipid particle (No2), encoded by A0A0X8HT89_9SACH.
- pmet_r_3264 [lipid particle] + 0.00015579 prot_A0A0X8HV47 [cytoplasm] -> H+ [lipid particle] + palmitate [lipid particle] + diglyceride (1-16:0, 2-16:1) [lipid particle]. TAG lipase (1-16:0, 2-16:1, 3-16:0), lipid particle (No3), encoded by A0A0X8HV47_9SACH.
- pmet_r_3264 [lipid particle] + 0.00015579 prot_A0A109V0K4 [cytoplasm] -> H+ [lipid particle] + palmitate [lipid particle] + diglyceride (1-16:0, 2-16:1) [lipid particle]. TAG lipase (1-16:0, 2-16:1, 3-16:0), lipid particle (No4), encoded by A0A109V0K4_9SACH.
- triglyceride (1-16:0, 2-16:1, 3-16:1) + H2O -> pmet_r_3265 in the lipid particle. TAG lipase (1-16:0, 2-16:1, 3-16:1), lipid particle (arm), encoded by A0A120K287_9SACH or A0A0X8HT89_9SACH or A0A0X8HV47_9SACH.
- 0.00015579 prot_A0A120K287 [cytoplasm] + pmet_r_3265 [lipid particle] -> H+ [lipid particle] + palmitoleate [lipid particle] + diglyceride (1-16:0, 2-16:1) [lipid particle]. TAG lipase (1-16:0, 2-16:1, 3-16:1), lipid particle (No1), encoded by A0A120K287_9SACH.
- 0.00015579 prot_A0A0X8HT89 [cytoplasm] + pmet_r_3265 [lipid particle] -> H+ [lipid particle] + palmitoleate [lipid particle] + diglyceride (1-16:0, 2-16:1) [lipid particle]. TAG lipase (1-16:0, 2-16:1, 3-16:1), lipid particle (No2), encoded by A0A0X8HT89_9SACH.
- 0.00015579 prot_A0A0X8HV47 [cytoplasm] + pmet_r_3265 [lipid particle] -> H+ [lipid particle] + palmitoleate [lipid particle] + diglyceride (1-16:0, 2-16:1) [lipid particle]. TAG lipase (1-16:0, 2-16:1, 3-16:1), lipid particle (No3), encoded by A0A0X8HV47_9SACH.
- triglyceride (1-16:0, 2-16:1, 3-18:0) + H2O -> pmet_r_3266 in the lipid particle. TAG lipase (1-16:0, 2-16:1, 3-18:0), lipid particle (arm), encoded by A0A120K287_9SACH or A0A0X8HT89_9SACH or A0A0X8HV47_9SACH.
- 0.00015579 prot_A0A120K287 [cytoplasm] + pmet_r_3266 [lipid particle] -> H+ [lipid particle] + stearate [lipid particle] + diglyceride (1-16:0, 2-16:1) [lipid particle]. TAG lipase (1-16:0, 2-16:1, 3-18:0), lipid particle (No1), encoded by A0A120K287_9SACH.
- 0.00015579 prot_A0A0X8HT89 [cytoplasm] + pmet_r_3266 [lipid particle] -> H+ [lipid particle] + stearate [lipid particle] + diglyceride (1-16:0, 2-16:1) [lipid particle]. TAG lipase (1-16:0, 2-16:1, 3-18:0), lipid particle (No2), encoded by A0A0X8HT89_9SACH.
- 0.00015579 prot_A0A0X8HV47 [cytoplasm] + pmet_r_3266 [lipid particle] -> H+ [lipid particle] + stearate [lipid particle] + diglyceride (1-16:0, 2-16:1) [lipid particle]. TAG lipase (1-16:0, 2-16:1, 3-18:0), lipid particle (No3), encoded by A0A0X8HV47_9SACH.
- triglyceride (1-16:0, 2-16:1, 3-18:1) + H2O -> pmet_r_3267 in the lipid particle. TAG lipase (1-16:0, 2-16:1, 3-18:1), lipid particle (arm), encoded by A0A120K287_9SACH or A0A0X8HT89_9SACH or A0A0X8HV47_9SACH.
- 0.00015579 prot_A0A120K287 [cytoplasm] + pmet_r_3267 [lipid particle] -> H+ [lipid particle] + oleate [lipid particle] + diglyceride (1-16:0, 2-16:1) [lipid particle]. TAG lipase (1-16:0, 2-16:1, 3-18:1), lipid particle (No1), encoded by A0A120K287_9SACH.
- 0.00015579 prot_A0A0X8HT89 [cytoplasm] + pmet_r_3267 [lipid particle] -> H+ [lipid particle] + oleate [lipid particle] + diglyceride (1-16:0, 2-16:1) [lipid particle]. TAG lipase (1-16:0, 2-16:1, 3-18:1), lipid particle (No2), encoded by A0A0X8HT89_9SACH.
- 0.00015579 prot_A0A0X8HV47 [cytoplasm] + pmet_r_3267 [lipid particle] -> H+ [lipid particle] + oleate [lipid particle] + diglyceride (1-16:0, 2-16:1) [lipid particle]. TAG lipase (1-16:0, 2-16:1, 3-18:1), lipid particle (No3), encoded by A0A0X8HV47_9SACH.
- triglyceride (1-16:1, 2-16:1, 3-16:0) + H2O -> pmet_r_3268 in the lipid particle. TAG lipase (1-16:1, 2-16:1, 3-16:0), lipid particle (arm), encoded by A0A120K287_9SACH or A0A0X8HT89_9SACH or A0A0X8HV47_9SACH.
- 0.00015579 prot_A0A120K287 [cytoplasm] + pmet_r_3268 [lipid particle] -> H+ [lipid particle] + palmitate [lipid particle] + diglyceride (1-16:1, 2-16:1) [lipid particle]. TAG lipase (1-16:1, 2-16:1, 3-16:0), lipid particle (No1), encoded by A0A120K287_9SACH.
- 0.00015579 prot_A0A0X8HT89 [cytoplasm] + pmet_r_3268 [lipid particle] -> H+ [lipid particle] + palmitate [lipid particle] + diglyceride (1-16:1, 2-16:1) [lipid particle]. TAG lipase (1-16:1, 2-16:1, 3-16:0), lipid particle (No2), encoded by A0A0X8HT89_9SACH.
- 0.00015579 prot_A0A0X8HV47 [cytoplasm] + pmet_r_3268 [lipid particle] -> H+ [lipid particle] + palmitate [lipid particle] + diglyceride (1-16:1, 2-16:1) [lipid particle]. TAG lipase (1-16:1, 2-16:1, 3-16:0), lipid particle (No3), encoded by A0A0X8HV47_9SACH.
- triglyceride (1-16:1, 2-16:1, 3-16:1) + H2O -> pmet_r_3269 in the lipid particle. TAG lipase (1-16:1, 2-16:1, 3-16:1), lipid particle (arm), encoded by A0A120K287_9SACH or A0A0X8HT89_9SACH or A0A0X8HV47_9SACH.
- 0.00015579 prot_A0A120K287 [cytoplasm] + pmet_r_3269 [lipid particle] -> H+ [lipid particle] + palmitoleate [lipid particle] + diglyceride (1-16:1, 2-16:1) [lipid particle]. TAG lipase (1-16:1, 2-16:1, 3-16:1), lipid particle (No1), encoded by A0A120K287_9SACH.
- 0.00015579 prot_A0A0X8HT89 [cytoplasm] + pmet_r_3269 [lipid particle] -> H+ [lipid particle] + palmitoleate [lipid particle] + diglyceride (1-16:1, 2-16:1) [lipid particle]. TAG lipase (1-16:1, 2-16:1, 3-16:1), lipid particle (No2), encoded by A0A0X8HT89_9SACH.
- 0.00015579 prot_A0A0X8HV47 [cytoplasm] + pmet_r_3269 [lipid particle] -> H+ [lipid particle] + palmitoleate [lipid particle] + diglyceride (1-16:1, 2-16:1) [lipid particle]. TAG lipase (1-16:1, 2-16:1, 3-16:1), lipid particle (No3), encoded by A0A0X8HV47_9SACH.
- triglyceride (1-16:1, 2-16:1, 3-18:0) + H2O -> pmet_r_3270 in the lipid particle. TAG lipase (1-16:1, 2-16:1, 3-18:0), lipid particle (arm), encoded by A0A120K287_9SACH or A0A0X8HT89_9SACH or A0A0X8HV47_9SACH.
- 0.00015579 prot_A0A120K287 [cytoplasm] + pmet_r_3270 [lipid particle] -> H+ [lipid particle] + stearate [lipid particle] + diglyceride (1-16:1, 2-16:1) [lipid particle]. TAG lipase (1-16:1, 2-16:1, 3-18:0), lipid particle (No1), encoded by A0A120K287_9SACH.
- 0.00015579 prot_A0A0X8HT89 [cytoplasm] + pmet_r_3270 [lipid particle] -> H+ [lipid particle] + stearate [lipid particle] + diglyceride (1-16:1, 2-16:1) [lipid particle]. TAG lipase (1-16:1, 2-16:1, 3-18:0), lipid particle (No2), encoded by A0A0X8HT89_9SACH.
- 0.00015579 prot_A0A0X8HV47 [cytoplasm] + pmet_r_3270 [lipid particle] -> H+ [lipid particle] + stearate [lipid particle] + diglyceride (1-16:1, 2-16:1) [lipid particle]. TAG lipase (1-16:1, 2-16:1, 3-18:0), lipid particle (No3), encoded by A0A0X8HV47_9SACH.
- triglyceride (1-16:1, 2-16:1, 3-18:1) + H2O -> pmet_r_3271 in the lipid particle. TAG lipase (1-16:1, 2-16:1, 3-18:1), lipid particle (arm), encoded by A0A120K287_9SACH or A0A0X8HT89_9SACH or A0A0X8HV47_9SACH.
- 0.00015579 prot_A0A120K287 [cytoplasm] + pmet_r_3271 [lipid particle] -> H+ [lipid particle] + oleate [lipid particle] + diglyceride (1-16:1, 2-16:1) [lipid particle]. TAG lipase (1-16:1, 2-16:1, 3-18:1), lipid particle (No1), encoded by A0A120K287_9SACH.
- 0.00015579 prot_A0A0X8HT89 [cytoplasm] + pmet_r_3271 [lipid particle] -> H+ [lipid particle] + oleate [lipid particle] + diglyceride (1-16:1, 2-16:1) [lipid particle]. TAG lipase (1-16:1, 2-16:1, 3-18:1), lipid particle (No2), encoded by A0A0X8HT89_9SACH.
- 0.00015579 prot_A0A0X8HV47 [cytoplasm] + pmet_r_3271 [lipid particle] -> H+ [lipid particle] + oleate [lipid particle] + diglyceride (1-16:1, 2-16:1) [lipid particle]. TAG lipase (1-16:1, 2-16:1, 3-18:1), lipid particle (No3), encoded by A0A0X8HV47_9SACH.
- triglyceride (1-18:0, 2-16:1, 3-16:0) + H2O -> pmet_r_3272 in the lipid particle. TAG lipase (1-18:0, 2-16:1, 3-16:0), lipid particle (arm), encoded by A0A120K287_9SACH or A0A0X8HT89_9SACH or A0A0X8HV47_9SACH.
- 0.00015579 prot_A0A120K287 [cytoplasm] + pmet_r_3272 [lipid particle] -> H+ [lipid particle] + palmitate [lipid particle] + diglyceride (1-18:0, 2-16:1) [lipid particle]. TAG lipase (1-18:0, 2-16:1, 3-16:0), lipid particle (No1), encoded by A0A120K287_9SACH.
- 0.00015579 prot_A0A0X8HT89 [cytoplasm] + pmet_r_3272 [lipid particle] -> H+ [lipid particle] + palmitate [lipid particle] + diglyceride (1-18:0, 2-16:1) [lipid particle]. TAG lipase (1-18:0, 2-16:1, 3-16:0), lipid particle (No2), encoded by A0A0X8HT89_9SACH.
- 0.00015579 prot_A0A0X8HV47 [cytoplasm] + pmet_r_3272 [lipid particle] -> H+ [lipid particle] + palmitate [lipid particle] + diglyceride (1-18:0, 2-16:1) [lipid particle]. TAG lipase (1-18:0, 2-16:1, 3-16:0), lipid particle (No3), encoded by A0A0X8HV47_9SACH.
- triglyceride (1-18:0, 2-16:1, 3-16:1) + H2O -> pmet_r_3273 in the lipid particle. TAG lipase (1-18:0, 2-16:1, 3-16:1), lipid particle (arm), encoded by A0A120K287_9SACH or A0A0X8HT89_9SACH or A0A0X8HV47_9SACH.
- 0.00015579 prot_A0A120K287 [cytoplasm] + pmet_r_3273 [lipid particle] -> H+ [lipid particle] + palmitoleate [lipid particle] + diglyceride (1-18:0, 2-16:1) [lipid particle]. TAG lipase (1-18:0, 2-16:1, 3-16:1), lipid particle (No1), encoded by A0A120K287_9SACH.
- 0.00015579 prot_A0A0X8HT89 [cytoplasm] + pmet_r_3273 [lipid particle] -> H+ [lipid particle] + palmitoleate [lipid particle] + diglyceride (1-18:0, 2-16:1) [lipid particle]. TAG lipase (1-18:0, 2-16:1, 3-16:1), lipid particle (No2), encoded by A0A0X8HT89_9SACH.
- 0.00015579 prot_A0A0X8HV47 [cytoplasm] + pmet_r_3273 [lipid particle] -> H+ [lipid particle] + palmitoleate [lipid particle] + diglyceride (1-18:0, 2-16:1) [lipid particle]. TAG lipase (1-18:0, 2-16:1, 3-16:1), lipid particle (No3), encoded by A0A0X8HV47_9SACH.
- triglyceride (1-18:0, 2-16:1, 3-18:0) + H2O -> pmet_r_3274 in the lipid particle. TAG lipase (1-18:0, 2-16:1, 3-18:0), lipid particle (arm), encoded by A0A120K287_9SACH or A0A0X8HT89_9SACH or A0A0X8HV47_9SACH.
- 0.00015579 prot_A0A120K287 [cytoplasm] + pmet_r_3274 [lipid particle] -> H+ [lipid particle] + stearate [lipid particle] + diglyceride (1-18:0, 2-16:1) [lipid particle]. TAG lipase (1-18:0, 2-16:1, 3-18:0), lipid particle (No1), encoded by A0A120K287_9SACH.
- 0.00015579 prot_A0A0X8HT89 [cytoplasm] + pmet_r_3274 [lipid particle] -> H+ [lipid particle] + stearate [lipid particle] + diglyceride (1-18:0, 2-16:1) [lipid particle]. TAG lipase (1-18:0, 2-16:1, 3-18:0), lipid particle (No2), encoded by A0A0X8HT89_9SACH.
- 0.00015579 prot_A0A0X8HV47 [cytoplasm] + pmet_r_3274 [lipid particle] -> H+ [lipid particle] + stearate [lipid particle] + diglyceride (1-18:0, 2-16:1) [lipid particle]. TAG lipase (1-18:0, 2-16:1, 3-18:0), lipid particle (No3), encoded by A0A0X8HV47_9SACH.
- triglyceride (1-18:0, 2-16:1, 3-18:1) + H2O -> pmet_r_3275 in the lipid particle. TAG lipase (1-18:0, 2-16:1, 3-18:1), lipid particle (arm), encoded by A0A120K287_9SACH or A0A0X8HT89_9SACH or A0A0X8HV47_9SACH.
- 0.00015579 prot_A0A120K287 [cytoplasm] + pmet_r_3275 [lipid particle] -> H+ [lipid particle] + oleate [lipid particle] + diglyceride (1-18:0, 2-16:1) [lipid particle]. TAG lipase (1-18:0, 2-16:1, 3-18:1), lipid particle (No1), encoded by A0A120K287_9SACH.
- 0.00015579 prot_A0A0X8HT89 [cytoplasm] + pmet_r_3275 [lipid particle] -> H+ [lipid particle] + oleate [lipid particle] + diglyceride (1-18:0, 2-16:1) [lipid particle]. TAG lipase (1-18:0, 2-16:1, 3-18:1), lipid particle (No2), encoded by A0A0X8HT89_9SACH.
- 0.00015579 prot_A0A0X8HV47 [cytoplasm] + pmet_r_3275 [lipid particle] -> H+ [lipid particle] + oleate [lipid particle] + diglyceride (1-18:0, 2-16:1) [lipid particle]. TAG lipase (1-18:0, 2-16:1, 3-18:1), lipid particle (No3), encoded by A0A0X8HV47_9SACH.
- triglyceride (1-18:1, 2-16:1, 3-16:0) + H2O -> pmet_r_3276 in the lipid particle. TAG lipase (1-18:1, 2-16:1, 3-16:0), lipid particle (arm), encoded by A0A120K287_9SACH or A0A0X8HT89_9SACH or A0A0X8HV47_9SACH.
- 0.00015579 prot_A0A120K287 [cytoplasm] + pmet_r_3276 [lipid particle] -> H+ [lipid particle] + palmitate [lipid particle] + diglyceride (1-18:1, 2-16:1) [lipid particle]. TAG lipase (1-18:1, 2-16:1, 3-16:0), lipid particle (No1), encoded by A0A120K287_9SACH.
- 0.00015579 prot_A0A0X8HT89 [cytoplasm] + pmet_r_3276 [lipid particle] -> H+ [lipid particle] + palmitate [lipid particle] + diglyceride (1-18:1, 2-16:1) [lipid particle]. TAG lipase (1-18:1, 2-16:1, 3-16:0), lipid particle (No2), encoded by A0A0X8HT89_9SACH.
- 0.00015579 prot_A0A0X8HV47 [cytoplasm] + pmet_r_3276 [lipid particle] -> H+ [lipid particle] + palmitate [lipid particle] + diglyceride (1-18:1, 2-16:1) [lipid particle]. TAG lipase (1-18:1, 2-16:1, 3-16:0), lipid particle (No3), encoded by A0A0X8HV47_9SACH.
- triglyceride (1-18:1, 2-16:1, 3-16:1) + H2O -> pmet_r_3277 in the lipid particle. TAG lipase (1-18:1, 2-16:1, 3-16:1), lipid particle (arm), encoded by A0A120K287_9SACH or A0A0X8HT89_9SACH or A0A0X8HV47_9SACH.
- 0.00015579 prot_A0A120K287 [cytoplasm] + pmet_r_3277 [lipid particle] -> H+ [lipid particle] + palmitoleate [lipid particle] + diglyceride (1-18:1, 2-16:1) [lipid particle]. TAG lipase (1-18:1, 2-16:1, 3-16:1), lipid particle (No1), encoded by A0A120K287_9SACH.
- 0.00015579 prot_A0A0X8HT89 [cytoplasm] + pmet_r_3277 [lipid particle] -> H+ [lipid particle] + palmitoleate [lipid particle] + diglyceride (1-18:1, 2-16:1) [lipid particle]. TAG lipase (1-18:1, 2-16:1, 3-16:1), lipid particle (No2), encoded by A0A0X8HT89_9SACH.
- 0.00015579 prot_A0A0X8HV47 [cytoplasm] + pmet_r_3277 [lipid particle] -> H+ [lipid particle] + palmitoleate [lipid particle] + diglyceride (1-18:1, 2-16:1) [lipid particle]. TAG lipase (1-18:1, 2-16:1, 3-16:1), lipid particle (No3), encoded by A0A0X8HV47_9SACH.
- triglyceride (1-18:1, 2-16:1, 3-18:0) + H2O -> pmet_r_3278 in the lipid particle. TAG lipase (1-18:1, 2-16:1, 3-18:0), lipid particle (arm), encoded by A0A120K287_9SACH or A0A0X8HT89_9SACH or A0A0X8HV47_9SACH.
- 0.00015579 prot_A0A120K287 [cytoplasm] + pmet_r_3278 [lipid particle] -> H+ [lipid particle] + stearate [lipid particle] + diglyceride (1-18:1, 2-16:1) [lipid particle]. TAG lipase (1-18:1, 2-16:1, 3-18:0), lipid particle (No1), encoded by A0A120K287_9SACH.
- 0.00015579 prot_A0A0X8HT89 [cytoplasm] + pmet_r_3278 [lipid particle] -> H+ [lipid particle] + stearate [lipid particle] + diglyceride (1-18:1, 2-16:1) [lipid particle]. TAG lipase (1-18:1, 2-16:1, 3-18:0), lipid particle (No2), encoded by A0A0X8HT89_9SACH.
- 0.00015579 prot_A0A0X8HV47 [cytoplasm] + pmet_r_3278 [lipid particle] -> H+ [lipid particle] + stearate [lipid particle] + diglyceride (1-18:1, 2-16:1) [lipid particle]. TAG lipase (1-18:1, 2-16:1, 3-18:0), lipid particle (No3), encoded by A0A0X8HV47_9SACH.
- triglyceride (1-18:1, 2-16:1, 3-18:1) + H2O -> pmet_r_3279 in the lipid particle. TAG lipase (1-18:1, 2-16:1, 3-18:1), lipid particle (arm), encoded by A0A120K287_9SACH or A0A0X8HT89_9SACH or A0A0X8HV47_9SACH.
- 0.00015579 prot_A0A120K287 [cytoplasm] + pmet_r_3279 [lipid particle] -> H+ [lipid particle] + oleate [lipid particle] + diglyceride (1-18:1, 2-16:1) [lipid particle]. TAG lipase (1-18:1, 2-16:1, 3-18:1), lipid particle (No1), encoded by A0A120K287_9SACH.
- 0.00015579 prot_A0A0X8HT89 [cytoplasm] + pmet_r_3279 [lipid particle] -> H+ [lipid particle] + oleate [lipid particle] + diglyceride (1-18:1, 2-16:1) [lipid particle]. TAG lipase (1-18:1, 2-16:1, 3-18:1), lipid particle (No2), encoded by A0A0X8HT89_9SACH.
- 0.00015579 prot_A0A0X8HV47 [cytoplasm] + pmet_r_3279 [lipid particle] -> H+ [lipid particle] + oleate [lipid particle] + diglyceride (1-18:1, 2-16:1) [lipid particle]. TAG lipase (1-18:1, 2-16:1, 3-18:1), lipid particle (No3), encoded by A0A0X8HV47_9SACH.
- triglyceride (1-16:0, 2-18:1, 3-16:0) + H2O -> pmet_r_3280 in the lipid particle. TAG lipase (1-16:0, 2-18:1, 3-16:0), lipid particle (arm), encoded by A0A120K287_9SACH or A0A0X8HT89_9SACH or A0A0X8HV47_9SACH.
- 0.00015579 prot_A0A120K287 [cytoplasm] + pmet_r_3280 [lipid particle] -> H+ [lipid particle] + palmitate [lipid particle] + diglyceride (1-16:0, 2-18:1) [lipid particle]. TAG lipase (1-16:0, 2-18:1, 3-16:0), lipid particle (No1), encoded by A0A120K287_9SACH.
- 0.00015579 prot_A0A0X8HT89 [cytoplasm] + pmet_r_3280 [lipid particle] -> H+ [lipid particle] + palmitate [lipid particle] + diglyceride (1-16:0, 2-18:1) [lipid particle]. TAG lipase (1-16:0, 2-18:1, 3-16:0), lipid particle (No2), encoded by A0A0X8HT89_9SACH.
- 0.00015579 prot_A0A0X8HV47 [cytoplasm] + pmet_r_3280 [lipid particle] -> H+ [lipid particle] + palmitate [lipid particle] + diglyceride (1-16:0, 2-18:1) [lipid particle]. TAG lipase (1-16:0, 2-18:1, 3-16:0), lipid particle (No3), encoded by A0A0X8HV47_9SACH.
- triglyceride (1-16:0, 2-18:1, 3-16:1) + H2O -> pmet_r_3281 in the lipid particle. TAG lipase (1-16:0, 2-18:1, 3-16:1), lipid particle (arm), encoded by A0A120K287_9SACH or A0A0X8HT89_9SACH or A0A0X8HV47_9SACH.
- 0.00015579 prot_A0A120K287 [cytoplasm] + pmet_r_3281 [lipid particle] -> H+ [lipid particle] + palmitoleate [lipid particle] + diglyceride (1-16:0, 2-18:1) [lipid particle]. TAG lipase (1-16:0, 2-18:1, 3-16:1), lipid particle (No1), encoded by A0A120K287_9SACH.
- 0.00015579 prot_A0A0X8HT89 [cytoplasm] + pmet_r_3281 [lipid particle] -> H+ [lipid particle] + palmitoleate [lipid particle] + diglyceride (1-16:0, 2-18:1) [lipid particle]. TAG lipase (1-16:0, 2-18:1, 3-16:1), lipid particle (No2), encoded by A0A0X8HT89_9SACH.
- 0.00015579 prot_A0A0X8HV47 [cytoplasm] + pmet_r_3281 [lipid particle] -> H+ [lipid particle] + palmitoleate [lipid particle] + diglyceride (1-16:0, 2-18:1) [lipid particle]. TAG lipase (1-16:0, 2-18:1, 3-16:1), lipid particle (No3), encoded by A0A0X8HV47_9SACH.
- triglyceride (1-16:0, 2-18:1, 3-18:0) + H2O -> pmet_r_3282 in the lipid particle. TAG lipase (1-16:0, 2-18:1, 3-18:0), lipid particle (arm), encoded by A0A120K287_9SACH or A0A0X8HT89_9SACH or A0A0X8HV47_9SACH.
- 0.00015579 prot_A0A120K287 [cytoplasm] + pmet_r_3282 [lipid particle] -> H+ [lipid particle] + stearate [lipid particle] + diglyceride (1-16:0, 2-18:1) [lipid particle]. TAG lipase (1-16:0, 2-18:1, 3-18:0), lipid particle (No1), encoded by A0A120K287_9SACH.
- 0.00015579 prot_A0A0X8HT89 [cytoplasm] + pmet_r_3282 [lipid particle] -> H+ [lipid particle] + stearate [lipid particle] + diglyceride (1-16:0, 2-18:1) [lipid particle]. TAG lipase (1-16:0, 2-18:1, 3-18:0), lipid particle (No2), encoded by A0A0X8HT89_9SACH.
- 0.00015579 prot_A0A0X8HV47 [cytoplasm] + pmet_r_3282 [lipid particle] -> H+ [lipid particle] + stearate [lipid particle] + diglyceride (1-16:0, 2-18:1) [lipid particle]. TAG lipase (1-16:0, 2-18:1, 3-18:0), lipid particle (No3), encoded by A0A0X8HV47_9SACH.
- triglyceride (1-16:0, 2-18:1, 3-18:1) + H2O -> pmet_r_3283 in the lipid particle. TAG lipase (1-16:0, 2-18:1, 3-18:1), lipid particle (arm), encoded by A0A120K287_9SACH or A0A0X8HT89_9SACH or A0A0X8HV47_9SACH.
- 0.00015579 prot_A0A120K287 [cytoplasm] + pmet_r_3283 [lipid particle] -> H+ [lipid particle] + oleate [lipid particle] + diglyceride (1-16:0, 2-18:1) [lipid particle]. TAG lipase (1-16:0, 2-18:1, 3-18:1), lipid particle (No1), encoded by A0A120K287_9SACH.
- 0.00015579 prot_A0A0X8HT89 [cytoplasm] + pmet_r_3283 [lipid particle] -> H+ [lipid particle] + oleate [lipid particle] + diglyceride (1-16:0, 2-18:1) [lipid particle]. TAG lipase (1-16:0, 2-18:1, 3-18:1), lipid particle (No2), encoded by A0A0X8HT89_9SACH.
- 0.00015579 prot_A0A0X8HV47 [cytoplasm] + pmet_r_3283 [lipid particle] -> H+ [lipid particle] + oleate [lipid particle] + diglyceride (1-16:0, 2-18:1) [lipid particle]. TAG lipase (1-16:0, 2-18:1, 3-18:1), lipid particle (No3), encoded by A0A0X8HV47_9SACH.
- triglyceride (1-16:1, 2-18:1, 3-16:0) + H2O -> pmet_r_3284 in the lipid particle. TAG lipase (1-16:1, 2-18:1, 3-16:0), lipid particle (arm), encoded by A0A120K287_9SACH or A0A0X8HT89_9SACH or A0A0X8HV47_9SACH.
- 0.00015579 prot_A0A120K287 [cytoplasm] + pmet_r_3284 [lipid particle] -> H+ [lipid particle] + palmitate [lipid particle] + diglyceride (1-16:1, 2-18:1) [lipid particle]. TAG lipase (1-16:1, 2-18:1, 3-16:0), lipid particle (No1), encoded by A0A120K287_9SACH.
- 0.00015579 prot_A0A0X8HT89 [cytoplasm] + pmet_r_3284 [lipid particle] -> H+ [lipid particle] + palmitate [lipid particle] + diglyceride (1-16:1, 2-18:1) [lipid particle]. TAG lipase (1-16:1, 2-18:1, 3-16:0), lipid particle (No2), encoded by A0A0X8HT89_9SACH.
- 0.00015579 prot_A0A0X8HV47 [cytoplasm] + pmet_r_3284 [lipid particle] -> H+ [lipid particle] + palmitate [lipid particle] + diglyceride (1-16:1, 2-18:1) [lipid particle]. TAG lipase (1-16:1, 2-18:1, 3-16:0), lipid particle (No3), encoded by A0A0X8HV47_9SACH.
- triglyceride (1-16:1, 2-18:1, 3-16:1) + H2O -> pmet_r_3285 in the lipid particle. TAG lipase (1-16:1, 2-18:1, 3-16:1), lipid particle (arm), encoded by A0A120K287_9SACH or A0A0X8HT89_9SACH or A0A0X8HV47_9SACH.
- 0.00015579 prot_A0A120K287 [cytoplasm] + pmet_r_3285 [lipid particle] -> H+ [lipid particle] + palmitoleate [lipid particle] + diglyceride (1-16:1, 2-18:1) [lipid particle]. TAG lipase (1-16:1, 2-18:1, 3-16:1), lipid particle (No1), encoded by A0A120K287_9SACH.
- 0.00015579 prot_A0A0X8HT89 [cytoplasm] + pmet_r_3285 [lipid particle] -> H+ [lipid particle] + palmitoleate [lipid particle] + diglyceride (1-16:1, 2-18:1) [lipid particle]. TAG lipase (1-16:1, 2-18:1, 3-16:1), lipid particle (No2), encoded by A0A0X8HT89_9SACH.
- 0.00015579 prot_A0A0X8HV47 [cytoplasm] + pmet_r_3285 [lipid particle] -> H+ [lipid particle] + palmitoleate [lipid particle] + diglyceride (1-16:1, 2-18:1) [lipid particle]. TAG lipase (1-16:1, 2-18:1, 3-16:1), lipid particle (No3), encoded by A0A0X8HV47_9SACH.
- triglyceride (1-16:1, 2-18:1, 3-18:0) + H2O -> pmet_r_3286 in the lipid particle. TAG lipase (1-16:1, 2-18:1, 3-18:0), lipid particle (arm), encoded by A0A120K287_9SACH or A0A0X8HT89_9SACH or A0A0X8HV47_9SACH.
- 0.00015579 prot_A0A120K287 [cytoplasm] + pmet_r_3286 [lipid particle] -> H+ [lipid particle] + stearate [lipid particle] + diglyceride (1-16:1, 2-18:1) [lipid particle]. TAG lipase (1-16:1, 2-18:1, 3-18:0), lipid particle (No1), encoded by A0A120K287_9SACH.
- 0.00015579 prot_A0A0X8HT89 [cytoplasm] + pmet_r_3286 [lipid particle] -> H+ [lipid particle] + stearate [lipid particle] + diglyceride (1-16:1, 2-18:1) [lipid particle]. TAG lipase (1-16:1, 2-18:1, 3-18:0), lipid particle (No2), encoded by A0A0X8HT89_9SACH.
- 0.00015579 prot_A0A0X8HV47 [cytoplasm] + pmet_r_3286 [lipid particle] -> H+ [lipid particle] + stearate [lipid particle] + diglyceride (1-16:1, 2-18:1) [lipid particle]. TAG lipase (1-16:1, 2-18:1, 3-18:0), lipid particle (No3), encoded by A0A0X8HV47_9SACH.
- triglyceride (1-16:1, 2-18:1, 3-18:1) + H2O -> pmet_r_3287 in the lipid particle. TAG lipase (1-16:1, 2-18:1, 3-18:1), lipid particle (arm), encoded by A0A120K287_9SACH or A0A0X8HT89_9SACH or A0A0X8HV47_9SACH.
- 0.00015579 prot_A0A120K287 [cytoplasm] + pmet_r_3287 [lipid particle] -> H+ [lipid particle] + oleate [lipid particle] + diglyceride (1-16:1, 2-18:1) [lipid particle]. TAG lipase (1-16:1, 2-18:1, 3-18:1), lipid particle (No1), encoded by A0A120K287_9SACH.
- 0.00015579 prot_A0A0X8HT89 [cytoplasm] + pmet_r_3287 [lipid particle] -> H+ [lipid particle] + oleate [lipid particle] + diglyceride (1-16:1, 2-18:1) [lipid particle]. TAG lipase (1-16:1, 2-18:1, 3-18:1), lipid particle (No2), encoded by A0A0X8HT89_9SACH.
- 0.00015579 prot_A0A0X8HV47 [cytoplasm] + pmet_r_3287 [lipid particle] -> H+ [lipid particle] + oleate [lipid particle] + diglyceride (1-16:1, 2-18:1) [lipid particle]. TAG lipase (1-16:1, 2-18:1, 3-18:1), lipid particle (No3), encoded by A0A0X8HV47_9SACH.
- triglyceride (1-18:0, 2-18:1, 3-16:0) + H2O -> pmet_r_3288 in the lipid particle. TAG lipase (1-18:0, 2-18:1, 3-16:0), lipid particle (arm), encoded by A0A120K287_9SACH or A0A0X8HT89_9SACH or A0A0X8HV47_9SACH.
- 0.00015579 prot_A0A120K287 [cytoplasm] + pmet_r_3288 [lipid particle] -> H+ [lipid particle] + palmitate [lipid particle] + diglyceride (1-18:0, 2-18:1) [lipid particle]. TAG lipase (1-18:0, 2-18:1, 3-16:0), lipid particle (No1), encoded by A0A120K287_9SACH.
- 0.00015579 prot_A0A0X8HT89 [cytoplasm] + pmet_r_3288 [lipid particle] -> H+ [lipid particle] + palmitate [lipid particle] + diglyceride (1-18:0, 2-18:1) [lipid particle]. TAG lipase (1-18:0, 2-18:1, 3-16:0), lipid particle (No2), encoded by A0A0X8HT89_9SACH.
- 0.00015579 prot_A0A0X8HV47 [cytoplasm] + pmet_r_3288 [lipid particle] -> H+ [lipid particle] + palmitate [lipid particle] + diglyceride (1-18:0, 2-18:1) [lipid particle]. TAG lipase (1-18:0, 2-18:1, 3-16:0), lipid particle (No3), encoded by A0A0X8HV47_9SACH.
- triglyceride (1-18:0, 2-18:1, 3-16:1) + H2O -> pmet_r_3289 in the lipid particle. TAG lipase (1-18:0, 2-18:1, 3-16:1), lipid particle (arm), encoded by A0A120K287_9SACH or A0A0X8HT89_9SACH or A0A0X8HV47_9SACH.
- 0.00015579 prot_A0A120K287 [cytoplasm] + pmet_r_3289 [lipid particle] -> H+ [lipid particle] + palmitoleate [lipid particle] + diglyceride (1-18:0, 2-18:1) [lipid particle]. TAG lipase (1-18:0, 2-18:1, 3-16:1), lipid particle (No1), encoded by A0A120K287_9SACH.
- 0.00015579 prot_A0A0X8HT89 [cytoplasm] + pmet_r_3289 [lipid particle] -> H+ [lipid particle] + palmitoleate [lipid particle] + diglyceride (1-18:0, 2-18:1) [lipid particle]. TAG lipase (1-18:0, 2-18:1, 3-16:1), lipid particle (No2), encoded by A0A0X8HT89_9SACH.
- 0.00015579 prot_A0A0X8HV47 [cytoplasm] + pmet_r_3289 [lipid particle] -> H+ [lipid particle] + palmitoleate [lipid particle] + diglyceride (1-18:0, 2-18:1) [lipid particle]. TAG lipase (1-18:0, 2-18:1, 3-16:1), lipid particle (No3), encoded by A0A0X8HV47_9SACH.
- triglyceride (1-18:0, 2-18:1, 3-18:0) + H2O -> pmet_r_3290 in the lipid particle. TAG lipase (1-18:0, 2-18:1, 3-18:0), lipid particle (arm), encoded by A0A120K287_9SACH or A0A0X8HT89_9SACH or A0A0X8HV47_9SACH.
- 0.00015579 prot_A0A120K287 [cytoplasm] + pmet_r_3290 [lipid particle] -> H+ [lipid particle] + stearate [lipid particle] + diglyceride (1-18:0, 2-18:1) [lipid particle]. TAG lipase (1-18:0, 2-18:1, 3-18:0), lipid particle (No1), encoded by A0A120K287_9SACH.
- 0.00015579 prot_A0A0X8HT89 [cytoplasm] + pmet_r_3290 [lipid particle] -> H+ [lipid particle] + stearate [lipid particle] + diglyceride (1-18:0, 2-18:1) [lipid particle]. TAG lipase (1-18:0, 2-18:1, 3-18:0), lipid particle (No2), encoded by A0A0X8HT89_9SACH.
- 0.00015579 prot_A0A0X8HV47 [cytoplasm] + pmet_r_3290 [lipid particle] -> H+ [lipid particle] + stearate [lipid particle] + diglyceride (1-18:0, 2-18:1) [lipid particle]. TAG lipase (1-18:0, 2-18:1, 3-18:0), lipid particle (No3), encoded by A0A0X8HV47_9SACH.
- triglyceride (1-18:0, 2-18:1, 3-18:1) + H2O -> pmet_r_3291 in the lipid particle. TAG lipase (1-18:0, 2-18:1, 3-18:1), lipid particle (arm), encoded by A0A120K287_9SACH or A0A0X8HT89_9SACH or A0A0X8HV47_9SACH.
- 0.00015579 prot_A0A120K287 [cytoplasm] + pmet_r_3291 [lipid particle] -> H+ [lipid particle] + oleate [lipid particle] + diglyceride (1-18:0, 2-18:1) [lipid particle]. TAG lipase (1-18:0, 2-18:1, 3-18:1), lipid particle (No1), encoded by A0A120K287_9SACH.
- 0.00015579 prot_A0A0X8HT89 [cytoplasm] + pmet_r_3291 [lipid particle] -> H+ [lipid particle] + oleate [lipid particle] + diglyceride (1-18:0, 2-18:1) [lipid particle]. TAG lipase (1-18:0, 2-18:1, 3-18:1), lipid particle (No2), encoded by A0A0X8HT89_9SACH.
- 0.00015579 prot_A0A0X8HV47 [cytoplasm] + pmet_r_3291 [lipid particle] -> H+ [lipid particle] + oleate [lipid particle] + diglyceride (1-18:0, 2-18:1) [lipid particle]. TAG lipase (1-18:0, 2-18:1, 3-18:1), lipid particle (No3), encoded by A0A0X8HV47_9SACH.
- triglyceride (1-18:1, 2-18:1, 3-16:0) + H2O -> pmet_r_3292 in the lipid particle. TAG lipase (1-18:1, 2-18:1, 3-16:0), lipid particle (arm), encoded by A0A120K287_9SACH or A0A0X8HT89_9SACH or A0A0X8HV47_9SACH.
- 0.00015579 prot_A0A120K287 [cytoplasm] + pmet_r_3292 [lipid particle] -> H+ [lipid particle] + palmitate [lipid particle] + diglyceride (1-18:1, 2-18:1) [lipid particle]. TAG lipase (1-18:1, 2-18:1, 3-16:0), lipid particle (No1), encoded by A0A120K287_9SACH.
- 0.00015579 prot_A0A0X8HT89 [cytoplasm] + pmet_r_3292 [lipid particle] -> H+ [lipid particle] + palmitate [lipid particle] + diglyceride (1-18:1, 2-18:1) [lipid particle]. TAG lipase (1-18:1, 2-18:1, 3-16:0), lipid particle (No2), encoded by A0A0X8HT89_9SACH.
- 0.00015579 prot_A0A0X8HV47 [cytoplasm] + pmet_r_3292 [lipid particle] -> H+ [lipid particle] + palmitate [lipid particle] + diglyceride (1-18:1, 2-18:1) [lipid particle]. TAG lipase (1-18:1, 2-18:1, 3-16:0), lipid particle (No3), encoded by A0A0X8HV47_9SACH.
- triglyceride (1-18:1, 2-18:1, 3-16:1) + H2O -> pmet_r_3293 in the lipid particle. TAG lipase (1-18:1, 2-18:1, 3-16:1), lipid particle (arm), encoded by A0A120K287_9SACH or A0A0X8HT89_9SACH or A0A0X8HV47_9SACH.
- 0.00015579 prot_A0A120K287 [cytoplasm] + pmet_r_3293 [lipid particle] -> H+ [lipid particle] + palmitoleate [lipid particle] + diglyceride (1-18:1, 2-18:1) [lipid particle]. TAG lipase (1-18:1, 2-18:1, 3-16:1), lipid particle (No1), encoded by A0A120K287_9SACH.
- 0.00015579 prot_A0A0X8HT89 [cytoplasm] + pmet_r_3293 [lipid particle] -> H+ [lipid particle] + palmitoleate [lipid particle] + diglyceride (1-18:1, 2-18:1) [lipid particle]. TAG lipase (1-18:1, 2-18:1, 3-16:1), lipid particle (No2), encoded by A0A0X8HT89_9SACH.
- 0.00015579 prot_A0A0X8HV47 [cytoplasm] + pmet_r_3293 [lipid particle] -> H+ [lipid particle] + palmitoleate [lipid particle] + diglyceride (1-18:1, 2-18:1) [lipid particle]. TAG lipase (1-18:1, 2-18:1, 3-16:1), lipid particle (No3), encoded by A0A0X8HV47_9SACH.
- triglyceride (1-18:1, 2-18:1, 3-18:0) + H2O -> pmet_r_3294 in the lipid particle. TAG lipase (1-18:1, 2-18:1, 3-18:0), lipid particle (arm), encoded by A0A120K287_9SACH or A0A0X8HT89_9SACH or A0A0X8HV47_9SACH.
- 0.00015579 prot_A0A120K287 [cytoplasm] + pmet_r_3294 [lipid particle] -> H+ [lipid particle] + stearate [lipid particle] + diglyceride (1-18:1, 2-18:1) [lipid particle]. TAG lipase (1-18:1, 2-18:1, 3-18:0), lipid particle (No1), encoded by A0A120K287_9SACH.
- 0.00015579 prot_A0A0X8HT89 [cytoplasm] + pmet_r_3294 [lipid particle] -> H+ [lipid particle] + stearate [lipid particle] + diglyceride (1-18:1, 2-18:1) [lipid particle]. TAG lipase (1-18:1, 2-18:1, 3-18:0), lipid particle (No2), encoded by A0A0X8HT89_9SACH.
- 0.00015579 prot_A0A0X8HV47 [cytoplasm] + pmet_r_3294 [lipid particle] -> H+ [lipid particle] + stearate [lipid particle] + diglyceride (1-18:1, 2-18:1) [lipid particle]. TAG lipase (1-18:1, 2-18:1, 3-18:0), lipid particle (No3), encoded by A0A0X8HV47_9SACH.
- triglyceride (1-18:1, 2-18:1, 3-18:1) + H2O -> pmet_r_3295 in the lipid particle. TAG lipase (1-18:1, 2-18:1, 3-18:1), lipid particle (arm), encoded by A0A120K287_9SACH or A0A0X8HT89_9SACH or A0A0X8HV47_9SACH.
- 0.00015579 prot_A0A120K287 [cytoplasm] + pmet_r_3295 [lipid particle] -> H+ [lipid particle] + oleate [lipid particle] + diglyceride (1-18:1, 2-18:1) [lipid particle]. TAG lipase (1-18:1, 2-18:1, 3-18:1), lipid particle (No1), encoded by A0A120K287_9SACH.
- 0.00015579 prot_A0A0X8HT89 [cytoplasm] + pmet_r_3295 [lipid particle] -> H+ [lipid particle] + oleate [lipid particle] + diglyceride (1-18:1, 2-18:1) [lipid particle]. TAG lipase (1-18:1, 2-18:1, 3-18:1), lipid particle (No2), encoded by A0A0X8HT89_9SACH.
- 0.00015579 prot_A0A0X8HV47 [cytoplasm] + pmet_r_3295 [lipid particle] -> H+ [lipid particle] + oleate [lipid particle] + diglyceride (1-18:1, 2-18:1) [lipid particle]. TAG lipase (1-18:1, 2-18:1, 3-18:1), lipid particle (No3), encoded by A0A0X8HV47_9SACH.
- H2O [lipid particle] + phosphatidylcholine (1-16:0, 2-16:1) [lipid particle] + 0.00015579 prot_A0A0X8HT89 [cytoplasm] -> H+ [lipid particle] + palmitoleate [lipid particle] + 1-acylglycerophosphocholine (16:0) [lipid particle]. PC phospholipase A2 (1-16:0, 2-16:1), lipid particle (No1), encoded by A0A0X8HT89_9SACH.
- H2O [lipid particle] + phosphatidylcholine (1-16:1, 2-16:1) [lipid particle] + 0.00015579 prot_A0A0X8HT89 [cytoplasm] -> H+ [lipid particle] + palmitoleate [lipid particle] + 1-acylglycerophosphocholine (16:1) [lipid particle]. PC phospholipase A2 (1-16:1, 2-16:1), lipid particle (No1), encoded by A0A0X8HT89_9SACH.